tyrosine degradation I

Organism: Prunus persica
Source: Plant Reactome R-PPE-1119506

Inferred computationally, by protein orthology, from the curated rice pathway; names of forms and residue numbers follow that pathway's proteins.

Part of: Amino acid catabolism

Steps, following the curated links (steps without a link are placed after those that make their inputs):

Step 1. Tyrosine aminotransferase
L-Tyr + 2OG => L-Glu + HPP
Location: cytosol
Catalyst: Homologues of aminotransferase / tyrosine transaminase, L-tyrosine:2-oxoglutarate transaminase activity (EC 2.6.1.5)
Where:
  L-Tyr = L-tyrosine zwitterion
  2OG = 2-oxoglutarate(2-)
  L-Glu = L-glutamate(1-)
  HPP = 3-(4-hydroxyphenyl)pyruvate
  Homologues of aminotransferase / tyrosine transaminase = any of LOC18780545, LOC18766018, LOC18765981
Next: step 2

Step 2. Conversion of HPP to HGTA
HPP + O2 => CO2 + HGTA
Location: cytosol
Catalyst: LOC18782301, 4-hydroxyphenylpyruvate dioxygenase activity (EC 1.13.11.27)
Where:
  HGTA = homogentisate
Next: step 3
Leads on, in another pathway, to: Conversion of HGTA to MPBQ (in Vitamin E biosynthesis)

Step 3. Homogentisate 1,2-dioxygenase
O2 + HGTA => 4MAA
Location: cytosol
Catalyst: LOC18780245, homogentisate 1,2-dioxygenase activity (EC 1.13.11.5)
Where:
  4MAA = 4-maleylacetoacetate
Next: step 4

Step 4. Maleylacetoacetate isomerase
4MAA => 4FAA
Location: cytosol
Catalyst: LOC18790570, maleylacetoacetate isomerase activity (EC 5.2.1.2)
Where:
  4FAA = 4-fumarylacetoacetate(2-)
Next: step 5

Step 5. Fumarylacetoacetase
H2O + 4FAA => fumarate + ACA
Location: mitochondrion
Catalyst: fumarylacetoacetase, fumarylacetoacetase activity (EC 3.7.1.2)
Where:
  fumarate = fumaric acid
  ACA = acetoacetic acid
  fumarylacetoacetase = any of LOC18791153, LOC18778817

Step 6. Tyrosine aminotransferase
L-Tyr [plastid] + 2OG [plastid stroma] => L-Glu [plastid stroma] + p-hydroxyphenylpyruvate [plastid]
Catalyst: LOC18772763 [plastid], L-tyrosine:2-oxoglutarate transaminase activity (EC 2.6.1.5)
Where:
  p-hydroxyphenylpyruvate = 4-hydroxyphenylpyruvic acid

Participating genes (9): LOC18765981, LOC18766018, LOC18772763, LOC18778817, LOC18780245, LOC18780545, LOC18782301, LOC18790570, LOC18791153